Alpha-ribazole biosynthesis in Pseudomonas vranovensis

Class: Nucleoside biosynthesis. Proteins placed by automatic annotation (unreviewed entries).

Sub-pathway: alpha-ribazole from 5,6-dimethylbenzimidazole
Step 1 of 2: nicotinate-nucleotide--dimethylbenzimidazole phosphoribosyltransferase (EC 2.4.2.21). Genes: cobT (BHU25_19580, A0A423D4B7)
  5,6-dimethylbenzimidazole + nicotinate beta-D-ribonucleotide = alpha-ribazole 5'-phosphate + nicotinate + H(+) [RHEA:11196]
